Organism: Alistipes dispar. Proteins placed by automatic annotation (unreviewed entries).

Member: tRNA-guanosine(34) preQ1 transglycosylase (EC 2.4.2.29). Genes: tgt (A5CPEGH6_10660, A0A4Y1X278)
  7-aminomethyl-7-carbaguanine + guanosine(34) in tRNA = 7-aminomethyl-7-carbaguanosine(34) in tRNA + guanine [RHEA:24104]
Member: S-adenosylmethionine:tRNA ribosyltransferase-isomerase (EC 2.4.99.17). Genes: queA_1 (A5CPEGH6_14150, A0A4Y1X0E5), queA_2 (A5CPEGH6_15680, A0A4Y1X198)
  7-aminomethyl-7-carbaguanosine(34) in tRNA + S-adenosyl-L-methionine = epoxyqueuosine(34) in tRNA + adenine + L-methionine + 2 H(+) [RHEA:32155]

Pathway: tRNA-queuosine biosynthesis (trna modification) in Alistipes dispar.
